A KEGG organism pathway
Organism: Microbulbifer sp. THAF38 (Prokaryotes > Bacteria > other Gammaproteobacteria > Microbulbifer)
Derived from the reference map by orthology, which does not show that the pathway is active here.

[Reaction sequence 1]
1. L-Tyrosine <=> 3-(4-Hydroxyphenyl)pyruvate. L-Tyrosine + 2-Oxoglutarate <=> 3-(4-Hydroxyphenyl)pyruvate + L-Glutamate (R00734, EC 2.6.1.1, 2.6.1.9). Catalysed by aspartate aminotransferase: aspC1 (FIU95_12645); histidinol-phosphate aminotransferase: hisC (FIU95_17675).
2. 3-(4-Hydroxyphenyl)pyruvate => Homogentisate. 3-(4-Hydroxyphenyl)pyruvate + Oxygen <=> Homogentisate + CO2 (R02521, EC 1.13.11.27). Catalysed by 4-hydroxyphenylpyruvate dioxygenase: hpd (FIU95_00490).
3. Homogentisate => 4-Maleylacetoacetate. Homogentisate + Oxygen <=> 4-Maleylacetoacetate (R02519, EC 1.13.11.5). Catalysed by homogentisate 1,2-dioxygenase: hmgA (FIU95_12655).
4. 4-Maleylacetoacetate <=> 4-Fumarylacetoacetate (R03181, EC 5.2.1.2). Catalysed by maleylacetoacetate isomerase: nagL (FIU95_12660).
5. 4-Fumarylacetoacetate => Acetoacetate + Fumarate. Acetoacetate + Fumarate <=> 4-Fumarylacetoacetate + H2O (R01364, EC 3.7.1.2). Catalysed by fumarylacetoacetate (FAA) hydrolase: FIU95_00500.

[Further reactions]
  5-Carboxymethyl-2-hydroxymuconate <=> 5-Carboxy-2-oxohept-3-enedioate (R04379, EC 5.3.3.10). Catalysed by 5-carboxymethyl-2-hydroxymuconate isomerase: hpcD (FIU95_15030).
  4-Hydroxyphenylacetaldehyde => 4-Hydroxyphenylethanol. 4-Hydroxyphenylethanol + NAD+ <=> 4-Hydroxyphenylacetaldehyde + NADH + H+ (R04304, EC 1.1.1.90). Catalysed by aryl-alcohol dehydrogenase: xylB (FIU95_14060).
  Succinate semialdehyde => Succinate. Succinate semialdehyde + NAD+ + H2O <=> Succinate + NADH + H+ (R00713, EC 1.2.1.16). Catalysed by succinate-semialdehyde dehydrogenase / glutarate-semialdehyde dehydrogenase: davD (FIU95_04725), gabD1 (FIU95_10035), gabD2 (FIU95_19360).
  Succinate semialdehyde => Succinate. Succinate semialdehyde + NADP+ + H2O <=> Succinate + NADPH + H+ (R00714, EC 1.2.1.16, 1.2.1.79). Catalysed by succinate-semialdehyde dehydrogenase / glutarate-semialdehyde dehydrogenase: davD, gabD1, gabD2.
  3,4-Dihydroxyphenylethyleneglycol <=> 3,4-Dihydroxymandelaldehyde. 3,4-Dihydroxyphenylethyleneglycol + NAD+ <=> 3,4-Dihydroxymandelaldehyde + NADH + H+ (R04880, EC 1.1.1.1). Catalysed by S-(hydroxymethyl)glutathione dehydrogenase / alcohol dehydrogenase: frmA (FIU95_17590).

This pathway is Tyrosine metabolism - Microbulbifer sp. THAF38.
KEGG pathway mict00350
Class: Metabolism > Amino acid metabolism
